One subsystem of Path2Models BMID000000140419, a genome-scale metabolic model of Phaeodactylum tricornutum (strain CCAP 1055/1): 11 reactions and 12 genes.
The model assigns no subsystems; reactions are grouped by the KEGG pathway of their KEGG reaction, so a group may be only a fragment of its pathway. Arrows are two-way because the pipeline did not curate directions.

1. 5,10-Methylenetetrahydrofolate:glycine hydroxymethyltransferase, EC 2.1.2.1
   (6R)-5,10-methylenetetrahydrofolate + H2O + glycine ⇌ L-serine + (6S)-5,6,7,8-tetrahydrofolate  (intracellular)
   Genes: SHMT2 or PHATRDRAFT_8717 or SHMT or GDCT

2. (5-Glutamyl)-peptide:amino-acid 5-glutamyltransferase, EC 2.3.2.2
   H2O + gamma-Glutamyl-beta-cyanoalanine ⇌ H(+) + 3-cyano-L-alaninate + L-glutamate  (intracellular)
   Genes: PHATRDRAFT_19513 or PHATRDRAFT_44775

3. gamma-Glutamyl-beta-aminopropiononitrile amidohydrolase, EC 2.3.2.2
   H2O + gamma-glutamyl-beta-aminopropiononitrile ⇌ β-aminopropionitrile + L-glutamate  (intracellular)
   Genes: PHATRDRAFT_19513 or PHATRDRAFT_44775

4. RXN-5341.c, EC 3.2.1.21
   H2O + linamarin ⇌ beta-D-glucose + 2-hydroxy-2-methylpropanenitrile  (intracellular)
   Genes: PHATRDRAFT_26742 or PHATRDRAFT_50351

5. RXN-9674.c, EC 3.2.1.21
   beta-D-glucose + (2R)-2-hydroxy-2-methylbutanenitrile ⇌ lotaustralin + H2O  (intracellular)
   Genes: PHATRDRAFT_26742 or PHATRDRAFT_50351

6. RXN-9588.c, EC 3.2.1.-, 3.2.1.21
   H2O + dhurrin ⇌ beta-D-glucose + (S)-4-hydroxymandelonitrile  (intracellular)
   Genes: PHATRDRAFT_26742 or PHATRDRAFT_50351

7. amygdalin beta-glucosidase, EC 3.2.1.117, 3.2.1.21
   H2O + (R)-amygdalin ⇌ (R)-prunasin + D-glucopyranose  (intracellular)
   Genes: PHATRDRAFT_26742 or PHATRDRAFT_50351

8. (R)-Prunasin beta-D-glucohydrolase, EC 3.2.1.118, 3.2.1.21
   H2O + (R)-prunasin ⇌ mandelonitrile + D-glucopyranose  (intracellular)
   Genes: PHATRDRAFT_26742 or PHATRDRAFT_50351

9. Formamide amidohydrolase, EC 3.5.1.49
   formamide + H2O ⇌ NH4(+) + formate  (intracellular)
   Genes: PHATRDRAFT_54476

10. L-aspartate:ammonia ligase (AMP-forming), EC 6.3.1.1, 6.3.5.4
   H(+) + diphosphate(3-) + AMP + L-asparagine zwitterion ⇌ NH4(+) + ATP + L-aspartate(1-)  (intracellular)
   Genes: PHATRDRAFT_44902 or PHATRDRAFT_18337 or PHATRDRAFT_20905

11. L-Asparagine amidohydrolase, EC 3.5.1.1, 3.5.1.38, 3.5.5.4
   NH4(+) + L-aspartate(1-) ⇌ L-asparagine zwitterion + H2O  (intracellular)
   Genes: PHATRDRAFT_20905 or PHATRDRAFT_18337 or PHATRDRAFT_44902

Subsystem: Cyanoamino acid metabolism